L-threonine biosynthesis in Phaeocystidibacter marisrubri

Class: Amino-acid biosynthesis. Proteins placed by automatic annotation (unreviewed entries).

Sub-pathway: L-threonine from L-aspartate
Step 1 of 5: aspartate kinase (EC 2.7.2.4). Genes: F8C82_01440 (A0A6L3ZHL6)
  L-aspartate + ATP = 4-phospho-L-aspartate + ADP [RHEA:23776]
Step 2 of 5: aspartate-semialdehyde dehydrogenase (EC 1.2.1.11). Genes: asd (F8C82_13590, A0A6L3ZCT1)
  L-aspartate 4-semialdehyde + phosphate + NADP(+) = 4-phospho-L-aspartate + NADPH + H(+) [RHEA:24284]
Step 3 of 5: homoserine dehydrogenase (EC 1.1.1.3). Genes: F8C82_03820 (A0A6L3ZHP1)
  L-homoserine + NADP(+) = L-aspartate 4-semialdehyde + NADPH + H(+) [RHEA:15761]
